maker-scaffold6775-snap-gene-0.49 targets (part 3 of 3)
Eragrostis tef, PlantRegMap

Method: promoter motif matches that lie in conserved elements or pass the FunTFBS conservation filter

Targets with a motif in a conserved element, continued:
maker-scaffold4976-augustus-gene-0.17, maker-scaffold4977-snap-gene-1.30, maker-scaffold4992-augustus-gene-1.14, maker-scaffold500-snap-gene-0.45, maker-scaffold500-snap-gene-0.50, maker-scaffold500-snap-gene-1.11, maker-scaffold501-snap-gene-1.34, maker-scaffold5028-snap-gene-0.17, maker-scaffold5029-augustus-gene-0.24, maker-scaffold5029-augustus-gene-0.25, maker-scaffold5032-augustus-gene-0.19, maker-scaffold5032-augustus-gene-0.23, maker-scaffold5033-snap-gene-0.20, maker-scaffold5041-snap-gene-1.55, maker-scaffold5049-augustus-gene-0.34, maker-scaffold5062-snap-gene-1.28, maker-scaffold507-snap-gene-0.32, maker-scaffold5075-augustus-gene-0.33, maker-scaffold5080-augustus-gene-0.25, maker-scaffold5080-snap-gene-0.33, maker-scaffold5080-snap-gene-0.34, maker-scaffold5089-snap-gene-1.40, maker-scaffold5110-augustus-gene-0.27, maker-scaffold512-snap-gene-0.32, maker-scaffold5133-snap-gene-0.37,
maker-scaffold5147-snap-gene-0.46, maker-scaffold5151-augustus-gene-0.27, maker-scaffold5164-augustus-gene-0.49, maker-scaffold518-snap-gene-0.22, maker-scaffold5181-augustus-gene-1.20, maker-scaffold5181-augustus-gene-1.21, maker-scaffold5186-augustus-gene-0.26, maker-scaffold5194-augustus-gene-0.23, maker-scaffold5195-augustus-gene-0.13, maker-scaffold52-augustus-gene-0.30, maker-scaffold520-snap-gene-3.38, maker-scaffold5200-augustus-gene-0.33, maker-scaffold5202-snap-gene-0.49, maker-scaffold5202-snap-gene-0.50, maker-scaffold5210-augustus-gene-0.27, maker-scaffold5214-snap-gene-0.46, maker-scaffold5242-snap-gene-0.29, maker-scaffold5246-snap-gene-1.5, maker-scaffold525-snap-gene-2.37, maker-scaffold5252-augustus-gene-1.34, maker-scaffold5275-augustus-gene-0.31, maker-scaffold5283-snap-gene-0.46, maker-scaffold5306-augustus-gene-1.31, maker-scaffold5306-snap-gene-2.56, maker-scaffold5312-snap-gene-0.17,
maker-scaffold532-augustus-gene-0.19, maker-scaffold533-snap-gene-0.38, maker-scaffold5345-snap-gene-0.45, maker-scaffold5349-augustus-gene-0.15, maker-scaffold5349-snap-gene-0.21, maker-scaffold5353-augustus-gene-0.30, maker-scaffold5357-snap-gene-0.46, maker-scaffold5362-augustus-gene-1.11, maker-scaffold5369-augustus-gene-1.25, maker-scaffold5373-augustus-gene-0.28, maker-scaffold5404-augustus-gene-0.35, maker-scaffold5408-snap-gene-0.38, maker-scaffold5423-snap-gene-0.13, maker-scaffold5435-snap-gene-1.20, maker-scaffold5445-augustus-gene-0.30, maker-scaffold5471-augustus-gene-1.28, maker-scaffold5472-augustus-gene-0.31, maker-scaffold5473-snap-gene-1.16, maker-scaffold5482-augustus-gene-1.55, maker-scaffold5482-snap-gene-1.63, maker-scaffold5490-augustus-gene-0.33, maker-scaffold55-augustus-gene-1.35, maker-scaffold55-augustus-gene-1.36, maker-scaffold5524-snap-gene-0.31, maker-scaffold553-snap-gene-1.40,
maker-scaffold553-snap-gene-4.34, maker-scaffold5534-augustus-gene-1.32, maker-scaffold5534-snap-gene-0.42, maker-scaffold5539-augustus-gene-0.26, maker-scaffold5550-snap-gene-1.41, maker-scaffold556-snap-gene-1.30, maker-scaffold5565-augustus-gene-0.32, maker-scaffold5565-snap-gene-0.38, maker-scaffold5565-snap-gene-0.42, maker-scaffold5572-augustus-gene-0.29, maker-scaffold5574-augustus-gene-0.18, maker-scaffold558-snap-gene-0.26, maker-scaffold560-augustus-gene-0.30, maker-scaffold5609-augustus-gene-0.33, maker-scaffold561-augustus-gene-1.52, maker-scaffold5610-augustus-gene-0.28, maker-scaffold5617-augustus-gene-1.55, maker-scaffold562-snap-gene-2.40, maker-scaffold5621-snap-gene-0.22, maker-scaffold5637-augustus-gene-0.22, maker-scaffold5640-snap-gene-0.34, maker-scaffold5644-snap-gene-0.39, maker-scaffold5656-augustus-gene-0.10, maker-scaffold566-snap-gene-0.34, maker-scaffold566-snap-gene-0.38,
maker-scaffold5667-snap-gene-0.39, maker-scaffold5674-snap-gene-0.37, maker-scaffold5675-snap-gene-0.40, maker-scaffold5709-snap-gene-0.39, maker-scaffold5712-snap-gene-0.34, maker-scaffold5712-snap-gene-2.43, maker-scaffold572-snap-gene-2.31, maker-scaffold574-augustus-gene-1.29, maker-scaffold5744-snap-gene-1.14, maker-scaffold5751-augustus-gene-0.39, maker-scaffold5753-snap-gene-0.42, maker-scaffold5753-snap-gene-1.44, maker-scaffold5780-snap-gene-1.74, maker-scaffold5792-augustus-gene-0.34, maker-scaffold5799-augustus-gene-0.24, maker-scaffold58-snap-gene-0.48, maker-scaffold5803-snap-gene-0.38, maker-scaffold5807-snap-gene-0.41, maker-scaffold5831-snap-gene-0.49, maker-scaffold585-augustus-gene-0.35, maker-scaffold5853-augustus-gene-0.15, maker-scaffold5860-augustus-gene-0.29, maker-scaffold5860-snap-gene-0.30, maker-scaffold5866-augustus-gene-0.31, maker-scaffold587-augustus-gene-0.27,
maker-scaffold587-augustus-gene-2.29, maker-scaffold5876-snap-gene-0.43, maker-scaffold5889-augustus-gene-0.25, maker-scaffold5896-snap-gene-0.29, maker-scaffold5897-augustus-gene-0.30, maker-scaffold59-augustus-gene-0.19, maker-scaffold5907-augustus-gene-1.31, maker-scaffold5911-augustus-gene-0.25, maker-scaffold5913-augustus-gene-2.38, maker-scaffold5926-augustus-gene-0.40, maker-scaffold5926-augustus-gene-1.42, maker-scaffold5926-augustus-gene-1.43, maker-scaffold5926-snap-gene-1.52, maker-scaffold5926-snap-gene-1.59, maker-scaffold5929-snap-gene-0.35, maker-scaffold5946-augustus-gene-0.21, maker-scaffold5973-augustus-gene-0.26, maker-scaffold599-snap-gene-0.55, maker-scaffold5995-snap-gene-1.44, maker-scaffold600-augustus-gene-0.26, maker-scaffold6004-snap-gene-1.59, maker-scaffold6004-snap-gene-1.60, maker-scaffold6031-snap-gene-0.68, maker-scaffold6031-snap-gene-0.70, maker-scaffold6042-snap-gene-0.51,
maker-scaffold6042-snap-gene-1.64, maker-scaffold6048-snap-gene-1.41, maker-scaffold605-augustus-gene-0.27, maker-scaffold6051-snap-gene-0.34, maker-scaffold6051-snap-gene-0.36, maker-scaffold6062-augustus-gene-1.23, maker-scaffold6062-snap-gene-0.31, maker-scaffold6072-snap-gene-1.52, maker-scaffold6095-snap-gene-0.43, maker-scaffold610-augustus-gene-1.39, maker-scaffold610-augustus-gene-1.45, maker-scaffold610-augustus-gene-2.50, maker-scaffold6101-augustus-gene-1.27, maker-scaffold6101-snap-gene-0.22, maker-scaffold613-snap-gene-0.40, maker-scaffold6153-augustus-gene-0.38, maker-scaffold6153-snap-gene-0.46, maker-scaffold6158-augustus-gene-0.42, maker-scaffold6167-augustus-gene-1.22, maker-scaffold6167-augustus-gene-1.23, maker-scaffold6175-augustus-gene-0.34, maker-scaffold6199-augustus-gene-0.23, maker-scaffold6199-snap-gene-0.29, maker-scaffold62-augustus-gene-1.41, maker-scaffold6201-augustus-gene-0.20,
maker-scaffold6207-snap-gene-0.31, maker-scaffold6219-snap-gene-0.47, maker-scaffold6229-augustus-gene-0.47, maker-scaffold624-augustus-gene-1.27, maker-scaffold6243-augustus-gene-0.37, maker-scaffold6245-augustus-gene-0.23, maker-scaffold625-augustus-gene-0.12, maker-scaffold6255-augustus-gene-0.34, maker-scaffold6267-snap-gene-0.16, maker-scaffold629-augustus-gene-2.31, maker-scaffold629-snap-gene-3.27, maker-scaffold629-snap-gene-3.30, maker-scaffold630-augustus-gene-3.36, maker-scaffold630-snap-gene-2.41, maker-scaffold630-snap-gene-2.46, maker-scaffold6313-augustus-gene-0.25, maker-scaffold6324-snap-gene-0.18, maker-scaffold633-snap-gene-0.38, maker-scaffold6361-snap-gene-1.8, maker-scaffold6366-augustus-gene-0.10, maker-scaffold6382-augustus-gene-0.21, maker-scaffold6384-augustus-gene-0.27, maker-scaffold640-snap-gene-0.29, maker-scaffold6407-snap-gene-0.33, maker-scaffold6440-augustus-gene-0.17,
maker-scaffold6482-snap-gene-0.10, maker-scaffold6491-snap-gene-0.28, maker-scaffold651-augustus-gene-1.19, maker-scaffold6517-augustus-gene-1.16, maker-scaffold6517-augustus-gene-1.17, maker-scaffold6517-snap-gene-0.39, maker-scaffold653-augustus-gene-0.31, maker-scaffold654-snap-gene-0.38, maker-scaffold6551-snap-gene-0.42, maker-scaffold6552-augustus-gene-0.35, maker-scaffold6628-snap-gene-0.15, maker-scaffold6628-snap-gene-0.16, maker-scaffold6628-snap-gene-0.17, maker-scaffold6629-augustus-gene-0.4, maker-scaffold6634-augustus-gene-0.15, maker-scaffold6639-augustus-gene-0.13, maker-scaffold664-augustus-gene-0.25, maker-scaffold6660-snap-gene-0.31, maker-scaffold6672-augustus-gene-0.27, maker-scaffold6672-augustus-gene-1.11, maker-scaffold6690-snap-gene-0.21, maker-scaffold6727-augustus-gene-1.14, maker-scaffold6749-augustus-gene-0.24, maker-scaffold6749-augustus-gene-0.26, maker-scaffold6759-augustus-gene-0.24,
maker-scaffold6766-snap-gene-0.27, maker-scaffold6791-snap-gene-0.14, maker-scaffold6812-augustus-gene-0.26, maker-scaffold6812-augustus-gene-0.32, maker-scaffold6816-snap-gene-0.27, maker-scaffold682-augustus-gene-0.42, maker-scaffold682-snap-gene-0.47, maker-scaffold682-snap-gene-1.33, maker-scaffold6823-snap-gene-1.34, maker-scaffold6829-snap-gene-0.42, maker-scaffold688-augustus-gene-0.23, maker-scaffold6884-snap-gene-0.45, maker-scaffold6884-snap-gene-0.50, maker-scaffold6887-augustus-gene-0.35, maker-scaffold6897-snap-gene-0.47, maker-scaffold69-snap-gene-0.36, maker-scaffold69-snap-gene-0.37, maker-scaffold696-augustus-gene-0.27, maker-scaffold7009-augustus-gene-1.37, maker-scaffold7020-augustus-gene-0.23, maker-scaffold7030-snap-gene-0.50, maker-scaffold7033-augustus-gene-0.8, maker-scaffold704-augustus-gene-0.32, maker-scaffold7102-snap-gene-0.11, maker-scaffold7109-snap-gene-0.34,
maker-scaffold711-snap-gene-0.35, maker-scaffold7116-augustus-gene-0.22, maker-scaffold7119-snap-gene-0.28, maker-scaffold7131-augustus-gene-0.26, maker-scaffold714-snap-gene-1.56, maker-scaffold7178-augustus-gene-0.16, maker-scaffold7208-snap-gene-0.34, maker-scaffold7214-snap-gene-0.23, maker-scaffold722-augustus-gene-1.33, maker-scaffold722-snap-gene-2.41, maker-scaffold7243-augustus-gene-1.29, maker-scaffold7245-augustus-gene-0.39, maker-scaffold7245-snap-gene-0.48, maker-scaffold728-snap-gene-0.39, maker-scaffold731-snap-gene-0.25, maker-scaffold7338-snap-gene-0.44, maker-scaffold7349-augustus-gene-1.36, maker-scaffold7373-augustus-gene-0.20, maker-scaffold7379-augustus-gene-0.32, maker-scaffold738-augustus-gene-0.27, maker-scaffold738-snap-gene-0.34, maker-scaffold738-snap-gene-3.52, maker-scaffold740-snap-gene-0.47, maker-scaffold740-snap-gene-2.16, maker-scaffold7403-snap-gene-0.9,
maker-scaffold741-augustus-gene-0.23, maker-scaffold7412-augustus-gene-0.25, maker-scaffold7415-augustus-gene-0.26, maker-scaffold7415-snap-gene-0.30, maker-scaffold743-augustus-gene-1.34, maker-scaffold743-augustus-gene-1.36, maker-scaffold7431-snap-gene-0.35, maker-scaffold744-snap-gene-1.20, maker-scaffold746-snap-gene-0.56, maker-scaffold75-augustus-gene-0.27, maker-scaffold75-snap-gene-1.44, maker-scaffold7500-augustus-gene-0.43, maker-scaffold7540-augustus-gene-0.11, maker-scaffold7549-snap-gene-0.26, maker-scaffold7551-augustus-gene-0.21, maker-scaffold756-augustus-gene-1.44, maker-scaffold7591-augustus-gene-1.35, maker-scaffold7591-snap-gene-0.42, maker-scaffold7591-snap-gene-1.53, maker-scaffold7598-snap-gene-0.34, maker-scaffold7598-snap-gene-0.37, maker-scaffold7613-augustus-gene-0.35, maker-scaffold762-augustus-gene-1.34, maker-scaffold762-snap-gene-3.27, maker-scaffold7631-snap-gene-1.38,
maker-scaffold7642-augustus-gene-0.6, maker-scaffold7649-snap-gene-0.42, maker-scaffold7662-snap-gene-0.51, maker-scaffold7689-augustus-gene-0.53, maker-scaffold770-snap-gene-0.54, maker-scaffold7701-augustus-gene-0.11, maker-scaffold7707-augustus-gene-1.32, maker-scaffold7779-augustus-gene-0.15, maker-scaffold7796-snap-gene-0.10, maker-scaffold780-augustus-gene-0.27, maker-scaffold780-snap-gene-1.30, maker-scaffold7803-snap-gene-0.11, maker-scaffold7806-augustus-gene-0.8, maker-scaffold781-augustus-gene-3.34, maker-scaffold781-snap-gene-2.46, maker-scaffold7819-snap-gene-0.40, maker-scaffold782-snap-gene-1.32, maker-scaffold7833-augustus-gene-0.26, maker-scaffold7842-augustus-gene-1.32, maker-scaffold7842-snap-gene-0.29, maker-scaffold7852-augustus-gene-0.24, maker-scaffold7875-snap-gene-0.31, maker-scaffold788-augustus-gene-2.14, maker-scaffold7924-augustus-gene-0.39, maker-scaffold7926-snap-gene-0.19,
maker-scaffold7931-augustus-gene-1.33, maker-scaffold7931-augustus-gene-1.38, maker-scaffold7931-snap-gene-1.51, maker-scaffold7932-augustus-gene-1.13, maker-scaffold7932-snap-gene-0.30, maker-scaffold7963-augustus-gene-0.34, maker-scaffold7963-snap-gene-0.38, maker-scaffold7989-snap-gene-0.47, maker-scaffold8-augustus-gene-0.45, maker-scaffold8-augustus-gene-0.50, maker-scaffold8-snap-gene-0.64, maker-scaffold80-snap-gene-0.32, maker-scaffold8012-augustus-gene-1.42, maker-scaffold8012-snap-gene-1.45, maker-scaffold8018-snap-gene-0.36, maker-scaffold8031-snap-gene-0.21, maker-scaffold8044-snap-gene-0.13, maker-scaffold8062-augustus-gene-0.38, maker-scaffold8066-augustus-gene-0.38, maker-scaffold8077-snap-gene-1.49, maker-scaffold8094-augustus-gene-0.15, maker-scaffold8095-snap-gene-0.48, maker-scaffold8096-augustus-gene-0.44, maker-scaffold8105-augustus-gene-0.22, maker-scaffold815-snap-gene-2.30,
maker-scaffold8213-augustus-gene-0.35, maker-scaffold822-snap-gene-0.34, maker-scaffold8249-snap-gene-0.21, maker-scaffold8249-snap-gene-0.23, maker-scaffold8270-augustus-gene-0.41, maker-scaffold830-augustus-gene-0.27, maker-scaffold830-augustus-gene-1.9, maker-scaffold832-snap-gene-1.23, maker-scaffold8360-augustus-gene-0.30, maker-scaffold8367-snap-gene-0.32, maker-scaffold8370-snap-gene-0.9, maker-scaffold8380-augustus-gene-0.17, maker-scaffold839-augustus-gene-1.35, maker-scaffold8420-augustus-gene-0.40, maker-scaffold8454-augustus-gene-0.12, maker-scaffold8520-augustus-gene-0.28, maker-scaffold8550-snap-gene-0.8, maker-scaffold8552-augustus-gene-0.23, maker-scaffold8552-snap-gene-0.26, maker-scaffold8554-snap-gene-1.19, maker-scaffold8601-snap-gene-0.41, maker-scaffold8602-augustus-gene-0.5, maker-scaffold8603-snap-gene-0.30, maker-scaffold8618-augustus-gene-0.18, maker-scaffold8624-snap-gene-0.19,
maker-scaffold864-snap-gene-0.41, maker-scaffold8674-snap-gene-0.20, maker-scaffold8679-augustus-gene-0.24, maker-scaffold868-augustus-gene-0.30, maker-scaffold8745-augustus-gene-0.24, maker-scaffold8756-augustus-gene-0.14, maker-scaffold8765-augustus-gene-0.22, maker-scaffold8765-augustus-gene-0.24, maker-scaffold877-snap-gene-0.16, maker-scaffold879-augustus-gene-1.36, maker-scaffold8793-augustus-gene-0.28, maker-scaffold8804-snap-gene-0.20, maker-scaffold8810-augustus-gene-0.35, maker-scaffold8810-augustus-gene-0.41, maker-scaffold8816-augustus-gene-0.36, maker-scaffold8824-snap-gene-0.15, maker-scaffold883-augustus-gene-1.40, maker-scaffold8891-augustus-gene-1.29, maker-scaffold8891-snap-gene-1.32, maker-scaffold8991-augustus-gene-0.29, maker-scaffold8991-augustus-gene-0.30, maker-scaffold90-augustus-gene-0.35, maker-scaffold90-augustus-gene-1.45, maker-scaffold90-augustus-gene-1.53, maker-scaffold90-snap-gene-0.48,
maker-scaffold90-snap-gene-1.61, maker-scaffold9005-snap-gene-0.33, maker-scaffold9015-snap-gene-0.40, maker-scaffold9036-augustus-gene-0.17, maker-scaffold904-augustus-gene-0.33, maker-scaffold904-augustus-gene-0.34, maker-scaffold9047-snap-gene-0.13, maker-scaffold9064-snap-gene-0.29, maker-scaffold9092-augustus-gene-1.34, maker-scaffold9110-augustus-gene-0.26, maker-scaffold9128-snap-gene-0.18, maker-scaffold9171-snap-gene-0.24, maker-scaffold9213-snap-gene-0.29, maker-scaffold9223-augustus-gene-0.21, maker-scaffold9237-augustus-gene-0.32, maker-scaffold9240-snap-gene-0.27, maker-scaffold925-augustus-gene-1.38, maker-scaffold9268-augustus-gene-0.35, maker-scaffold929-snap-gene-0.25, maker-scaffold9292-snap-gene-0.13, maker-scaffold931-augustus-gene-2.33, maker-scaffold931-snap-gene-2.35, maker-scaffold931-snap-gene-2.37, maker-scaffold9310-snap-gene-0.29, maker-scaffold9319-augustus-gene-1.15,
maker-scaffold932-augustus-gene-0.33, maker-scaffold932-snap-gene-0.38, maker-scaffold932-snap-gene-0.39, maker-scaffold940-augustus-gene-2.26, maker-scaffold940-snap-gene-1.34, maker-scaffold941-augustus-gene-0.38, maker-scaffold942-snap-gene-2.41, maker-scaffold942-snap-gene-2.42, maker-scaffold9444-snap-gene-0.31, maker-scaffold9504-snap-gene-0.44, maker-scaffold9522-snap-gene-0.8, maker-scaffold954-augustus-gene-0.43, maker-scaffold9544-snap-gene-0.27, maker-scaffold9544-snap-gene-0.28, maker-scaffold9553-augustus-gene-0.26, maker-scaffold957-augustus-gene-0.44, maker-scaffold958-augustus-gene-0.42, maker-scaffold960-augustus-gene-0.22, maker-scaffold9617-augustus-gene-0.15, maker-scaffold9640-augustus-gene-0.28, maker-scaffold9640-augustus-gene-0.31, maker-scaffold9653-augustus-gene-0.13, maker-scaffold9696-snap-gene-0.39, maker-scaffold9726-augustus-gene-0.12, maker-scaffold9774-augustus-gene-0.18,
maker-scaffold9784-augustus-gene-0.9, maker-scaffold9786-augustus-gene-0.30, maker-scaffold9786-snap-gene-0.39, maker-scaffold981-augustus-gene-1.35, maker-scaffold981-snap-gene-0.35, maker-scaffold983-augustus-gene-0.31, maker-scaffold987-augustus-gene-0.15, maker-scaffold9896-augustus-gene-1.36, maker-scaffold9896-augustus-gene-1.40, maker-scaffold9896-snap-gene-0.37, maker-scaffold99-augustus-gene-2.32, maker-scaffold99-snap-gene-2.43, maker-scaffold991-snap-gene-1.29, maker-scaffold9910-snap-gene-0.18, maker-scaffold993-snap-gene-1.9, maker-scaffold9948-snap-gene-0.20, maker-scaffold9955-augustus-gene-0.23, maker-scaffold9972-augustus-gene-1.39, maker-scaffold9978-augustus-gene-0.41, maker-scaffold9978-augustus-gene-0.47, snap_masked-scaffold1008-abinit-gene-2.14, snap_masked-scaffold1023-abinit-gene-0.18, snap_masked-scaffold10783-abinit-gene-0.8, snap_masked-scaffold11014-abinit-gene-0.5, snap_masked-scaffold1104-abinit-gene-2.10,
snap_masked-scaffold11114-abinit-gene-0.27, snap_masked-scaffold11414-abinit-gene-0.2, snap_masked-scaffold1142-abinit-gene-1.20, snap_masked-scaffold11639-abinit-gene-0.27, snap_masked-scaffold11778-abinit-gene-0.8, snap_masked-scaffold12082-abinit-gene-0.26, snap_masked-scaffold1218-abinit-gene-0.11, snap_masked-scaffold12320-abinit-gene-0.22, snap_masked-scaffold12373-abinit-gene-0.10, snap_masked-scaffold1240-abinit-gene-1.31, snap_masked-scaffold12409-abinit-gene-0.15, snap_masked-scaffold12897-abinit-gene-0.9, snap_masked-scaffold1297-abinit-gene-1.27, snap_masked-scaffold1303-abinit-gene-0.16, snap_masked-scaffold13239-abinit-gene-0.12, snap_masked-scaffold1334-abinit-gene-0.25, snap_masked-scaffold1349-abinit-gene-1.6, snap_masked-scaffold135-abinit-gene-2.4, snap_masked-scaffold13588-abinit-gene-0.14, snap_masked-scaffold1456-abinit-gene-1.8, snap_masked-scaffold147-abinit-gene-0.17, snap_masked-scaffold1491-abinit-gene-0.20, snap_masked-scaffold1532-abinit-gene-0.16, snap_masked-scaffold15753-abinit-gene-0.7, snap_masked-scaffold1577-abinit-gene-1.15,
snap_masked-scaffold1596-abinit-gene-1.41, snap_masked-scaffold1603-abinit-gene-0.20, snap_masked-scaffold1662-abinit-gene-0.26, snap_masked-scaffold17418-abinit-gene-0.4, snap_masked-scaffold1846-abinit-gene-0.21, snap_masked-scaffold1850-abinit-gene-2.18, snap_masked-scaffold1865-abinit-gene-0.22, snap_masked-scaffold1894-abinit-gene-1.18, snap_masked-scaffold1906-abinit-gene-3.13, snap_masked-scaffold1934-abinit-gene-1.21, snap_masked-scaffold2018-abinit-gene-0.14, snap_masked-scaffold2037-abinit-gene-0.29, snap_masked-scaffold2050-abinit-gene-0.33, snap_masked-scaffold2093-abinit-gene-1.7, snap_masked-scaffold2107-abinit-gene-0.18, snap_masked-scaffold2117-abinit-gene-0.15, snap_masked-scaffold2163-abinit-gene-0.15, snap_masked-scaffold2205-abinit-gene-1.15, snap_masked-scaffold2229-abinit-gene-1.24, snap_masked-scaffold2252-abinit-gene-0.25, snap_masked-scaffold2296-abinit-gene-0.21, snap_masked-scaffold2369-abinit-gene-0.25, snap_masked-scaffold2372-abinit-gene-1.30, snap_masked-scaffold2387-abinit-gene-0.11, snap_masked-scaffold2452-abinit-gene-2.20,
snap_masked-scaffold253-abinit-gene-1.15, snap_masked-scaffold258-abinit-gene-0.34, snap_masked-scaffold2598-abinit-gene-0.21, snap_masked-scaffold269-abinit-gene-1.18, snap_masked-scaffold2727-abinit-gene-0.12, snap_masked-scaffold2727-abinit-gene-1.7, snap_masked-scaffold2756-abinit-gene-0.21, snap_masked-scaffold2784-abinit-gene-0.16, snap_masked-scaffold2786-abinit-gene-0.14, snap_masked-scaffold2799-abinit-gene-0.19, snap_masked-scaffold2824-abinit-gene-0.7, snap_masked-scaffold2850-abinit-gene-0.18, snap_masked-scaffold288-abinit-gene-0.17, snap_masked-scaffold2914-abinit-gene-0.12, snap_masked-scaffold2923-abinit-gene-1.26, snap_masked-scaffold2993-abinit-gene-0.5, snap_masked-scaffold3014-abinit-gene-0.16, snap_masked-scaffold306-abinit-gene-2.11, snap_masked-scaffold3064-abinit-gene-0.9, snap_masked-scaffold3070-abinit-gene-0.11, snap_masked-scaffold3090-abinit-gene-0.24, snap_masked-scaffold3095-abinit-gene-1.10, snap_masked-scaffold3240-abinit-gene-0.21, snap_masked-scaffold330-abinit-gene-0.14, snap_masked-scaffold3326-abinit-gene-2.13,
snap_masked-scaffold3336-abinit-gene-0.13, snap_masked-scaffold3423-abinit-gene-1.4, snap_masked-scaffold3511-abinit-gene-0.12, snap_masked-scaffold3634-abinit-gene-0.31, snap_masked-scaffold3682-abinit-gene-0.8, snap_masked-scaffold3701-abinit-gene-0.22, snap_masked-scaffold3715-abinit-gene-0.36, snap_masked-scaffold3722-abinit-gene-0.26, snap_masked-scaffold3738-abinit-gene-0.15, snap_masked-scaffold3785-abinit-gene-0.31, snap_masked-scaffold3851-abinit-gene-0.18, snap_masked-scaffold389-abinit-gene-2.25, snap_masked-scaffold3960-abinit-gene-0.3, snap_masked-scaffold4-abinit-gene-1.31, snap_masked-scaffold4011-abinit-gene-0.21, snap_masked-scaffold4106-abinit-gene-1.19, snap_masked-scaffold4113-abinit-gene-0.17, snap_masked-scaffold4203-abinit-gene-1.34, snap_masked-scaffold4440-abinit-gene-0.17, snap_masked-scaffold4440-abinit-gene-0.23, snap_masked-scaffold4609-abinit-gene-0.33, snap_masked-scaffold4671-abinit-gene-2.9, snap_masked-scaffold4837-abinit-gene-0.5, snap_masked-scaffold4842-abinit-gene-0.18, snap_masked-scaffold4895-abinit-gene-1.15,
snap_masked-scaffold4977-abinit-gene-0.29, snap_masked-scaffold4987-abinit-gene-0.20, snap_masked-scaffold504-abinit-gene-2.28, snap_masked-scaffold5140-abinit-gene-0.9, snap_masked-scaffold520-abinit-gene-3.15, snap_masked-scaffold5567-abinit-gene-2.12, snap_masked-scaffold5635-abinit-gene-0.25, snap_masked-scaffold572-abinit-gene-1.27, snap_masked-scaffold5731-abinit-gene-0.23, snap_masked-scaffold5749-abinit-gene-1.11, snap_masked-scaffold5761-abinit-gene-1.13, snap_masked-scaffold5780-abinit-gene-1.31, snap_masked-scaffold5795-abinit-gene-0.26, snap_masked-scaffold5856-abinit-gene-0.25, snap_masked-scaffold5893-abinit-gene-0.8, snap_masked-scaffold5931-abinit-gene-0.15, snap_masked-scaffold6039-abinit-gene-0.28, snap_masked-scaffold6056-abinit-gene-0.6, snap_masked-scaffold6126-abinit-gene-1.5, snap_masked-scaffold616-abinit-gene-0.23, snap_masked-scaffold6167-abinit-gene-0.16, snap_masked-scaffold6192-abinit-gene-0.20, snap_masked-scaffold6241-abinit-gene-0.18, snap_masked-scaffold6440-abinit-gene-0.15, snap_masked-scaffold6847-abinit-gene-1.10,
snap_masked-scaffold6953-abinit-gene-0.27, snap_masked-scaffold696-abinit-gene-0.19, snap_masked-scaffold6969-abinit-gene-0.29, snap_masked-scaffold6969-abinit-gene-1.15, snap_masked-scaffold6999-abinit-gene-0.15, snap_masked-scaffold7013-abinit-gene-0.14, snap_masked-scaffold7047-abinit-gene-0.11, snap_masked-scaffold7073-abinit-gene-1.9, snap_masked-scaffold7134-abinit-gene-0.18, snap_masked-scaffold718-abinit-gene-1.13, snap_masked-scaffold7401-abinit-gene-0.27, snap_masked-scaffold7456-abinit-gene-0.8, snap_masked-scaffold762-abinit-gene-0.17, snap_masked-scaffold770-abinit-gene-0.20, snap_masked-scaffold7707-abinit-gene-1.10, snap_masked-scaffold7794-abinit-gene-0.16, snap_masked-scaffold7822-abinit-gene-0.22, snap_masked-scaffold7923-abinit-gene-0.9, snap_masked-scaffold7968-abinit-gene-0.23, snap_masked-scaffold8-abinit-gene-0.21, snap_masked-scaffold8018-abinit-gene-0.18, snap_masked-scaffold8133-abinit-gene-0.13, snap_masked-scaffold8249-abinit-gene-0.9, snap_masked-scaffold827-abinit-gene-0.15, snap_masked-scaffold83-abinit-gene-0.23,
snap_masked-scaffold8462-abinit-gene-1.19, snap_masked-scaffold854-abinit-gene-0.24, snap_masked-scaffold868-abinit-gene-1.12, snap_masked-scaffold8793-abinit-gene-0.16, snap_masked-scaffold8837-abinit-gene-0.31, snap_masked-scaffold9005-abinit-gene-0.15, snap_masked-scaffold904-abinit-gene-0.13, snap_masked-scaffold925-abinit-gene-1.26, snap_masked-scaffold9560-abinit-gene-0.23, snap_masked-scaffold9716-abinit-gene-0.8, snap_masked-scaffold9896-abinit-gene-0.19, snap_masked-scaffold9918-abinit-gene-0.14
